One subsystem of 357240.5 (emmamglass/ProbioticsAndWomensHealth), a genome-scale metabolic model of Franconibacter helveticus: 40 reactions and 28 genes.
The model file names no subsystems; reactions are grouped by the subsystem or pathway that their identifiers have in BiGG, VMH, KEGG or MetaCyc, so a group may be only a fragment of its pathway.
Gene identifiers with a prefix, such as ecle:ECNIH2_05050, appear to be sequence matches in KEGG and can belong to other species.

- (R)-3-Hydroxyoctanoyl-[acyl-carrier protein] <=> (2E)-Octenoyl-[acp] + H2O in the cytosol. Fatty-Acid Synthase (EC 2.3.1.85, 2.3.1.86, 4.2.1.58), encoded by ecle:ECNIH2_05050 or eae:EAE_15335.
- NADPH + H+ + (2E)-Octenoyl-[acp] <=> NADP + Octanoyl-ACP in the cytosol. Enoyl-[Acyl-Carrier-Protein] Reductase (Nadph) (N-C8:0) (EC 1.3.1.10, 1.3.1.39, 2.3.1.85), encoded by esa:ESA_01591.
- Octanoyl-ACP + Malonyl-acyl-carrierprotein- <=> 3-oxodecanoyl-acp + CO2 + ACP in the cytosol. 3-oxo-decanoyl-[acyl-carrier protein] synthase (EC 2.3.1.179, 2.3.1.180, 2.3.1.41), encoded by csz:CSSP291_10650 or cmw:AFK63_04425.
- NADP + (R)-3-Hydroxydecanoyl-[acyl-carrier protein] <=> NADPH + H+ + 3-oxodecanoyl-acp in the cytosol. (3R)-3-Hydroxydecanoyl-[acyl-carrier-protein]:NADP+ oxidoreductase (EC 1.1.1.100, 2.3.1.85, 2.3.1.86), encoded by dwd:DSCW_59070 or ffa:FFWV33_19080 or pmar:B0X71_10655 or nre:BES08_08770 or kpm:KPHS_26350 or pom:MED152_05660 or lpak:GDS87_19780 or hyd:PK28_12365 or gym:GYMC10_6142 or mea:Mex_1p3648 or brw:GOP56_10450 or ccon:AFK62_07820.
- Butyryl-ACP + Malonyl-acyl-carrierprotein- <=> 3-Oxohexanoyl-[acp] + CO2 + ACP in the cytosol. 3-oxo-hexanoyl-[acyl-carrier protein] synthase (EC 2.3.1.179, 2.3.1.180, 2.3.1.41), encoded by csz:CSSP291_10650 or cmw:AFK63_04425.
- NADP + D-3-Hydroxyhexanoyl-[acp] <=> NADPH + 3-Oxohexanoyl-[acp] in the cytosol. 3-Hydroxyhexanoyl-[Acyl-Carrier Protein] Reductase (EC 1.1.1.100, 2.3.1.85, 2.3.1.86), encoded by dwd:DSCW_59070 or ffa:FFWV33_19080 or pmar:B0X71_10655 or nre:BES08_08770 or kpm:KPHS_26350 or pom:MED152_05660 or lpak:GDS87_19780 or hyd:PK28_12365 or gym:GYMC10_6142 or mea:Mex_1p3648 or brw:GOP56_10450 or ccon:AFK62_07820.
- Myristoyl-ACP + Malonyl-acyl-carrierprotein- <=> 3-oxohexadecanoyl-acp + CO2 + ACP in the cytosol. 3-oxoacyl-[acyl-carrier-protein] synthase (EC 2.3.1.179, 2.3.1.180, 2.3.1.41), encoded by csz:CSSP291_10650 or cmw:AFK63_04425.
- NADP + 2 H+ + R-3-hydroxypalmitoyl-acyl-carrierprotein- <=> NADPH + 3-oxohexadecanoyl-acp in the cytosol. (3R)-3-Hydroxypalmitoyl-[acyl-carrier-protein]:NADP+ oxidoreductase (EC 1.1.1.100, 2.3.1.85, 2.3.1.86), encoded by dwd:DSCW_59070 or ffa:FFWV33_19080 or pmar:B0X71_10655 or nre:BES08_08770 or kpm:KPHS_26350 or pom:MED152_05660 or lpak:GDS87_19780 or hyd:PK28_12365 or gym:GYMC10_6142 or mea:Mex_1p3648 or brw:GOP56_10450 or ccon:AFK62_07820.
- Dodecanoyl-ACP + Malonyl-acyl-carrierprotein- <=> 3-oxotetradecanoyl-acp + CO2 + ACP in the cytosol. Beta-Ketoacyl-Acp Synthetase (EC 2.3.1.179, 2.3.1.180, 2.3.1.41), encoded by csz:CSSP291_10650 or cmw:AFK63_04425.
- NADP + HMA <=> NADPH + 3-oxotetradecanoyl-acp in the cytosol. 3-Oxo-Meristoyl-[Acyl-Carrier Protein] Reductase (EC 1.1.1.100, 2.3.1.85, 2.3.1.86), encoded by dwd:DSCW_59070 or ffa:FFWV33_19080 or pmar:B0X71_10655 or nre:BES08_08770 or kpm:KPHS_26350 or pom:MED152_05660 or lpak:GDS87_19780 or hyd:PK28_12365 or gym:GYMC10_6142 or mea:Mex_1p3648 or brw:GOP56_10450 or ccon:AFK62_07820.
- Hexanoyl-ACP + H+ + Malonyl-acyl-carrierprotein- <=> 3-oxooctanoyl-acp + CO2 + ACP in the cytosol. 3-oxo-octanoyl-[acyl-carrier protein] synthase (EC 2.3.1.179, 2.3.1.180, 2.3.1.41), encoded by csz:CSSP291_10650 or cmw:AFK63_04425.
- NADP + (R)-3-Hydroxyoctanoyl-[acyl-carrier protein] <=> NADPH + H+ + 3-oxooctanoyl-acp in the cytosol. (3R)-3-Hydroxyoctanoyl-[acyl-carrier-protein]:NADP+ oxidoreductase (EC 1.1.1.100, 2.3.1.85, 2.3.1.86), encoded by dwd:DSCW_59070 or ffa:FFWV33_19080 or pmar:B0X71_10655 or nre:BES08_08770 or kpm:KPHS_26350 or pom:MED152_05660 or lpak:GDS87_19780 or hyd:PK28_12365 or gym:GYMC10_6142 or mea:Mex_1p3648 or brw:GOP56_10450 or ccon:AFK62_07820.
- Acetyl-ACP + Malonyl-acyl-carrierprotein- <=> Acetoacetyl-ACP + CO2 + ACP in the cytosol. Acetoacetyl-[Acyl-Carrier Protein] Synthase (EC 2.3.1.179, 2.3.1.180, 2.3.1.41), encoded by csz:CSSP291_10650 or cmw:AFK63_04425.
- NADP + (R)-3-Hydroxybutanoyl-[acyl-carrier protein] <=> NADPH + Acetoacetyl-ACP in the cytosol. (3R)-3-Hydroxybutanoyl-[acyl-carrier protein]:NADP+ oxidoreductase (EC 1.1.1.100, 2.3.1.85, 2.3.1.86), encoded by dwd:DSCW_59070 or ffa:FFWV33_19080 or pmar:B0X71_10655 or nre:BES08_08770 or kpm:KPHS_26350 or pom:MED152_05660 or lpak:GDS87_19780 or hyd:PK28_12365 or gym:GYMC10_6142 or mea:Mex_1p3648 or brw:GOP56_10450 or ccon:AFK62_07820.
- Decanoyl-ACP + Malonyl-acyl-carrierprotein- <=> 3-oxododecanoyl-acp + CO2 + ACP in the cytosol. 3-oxo-dodecanoyl-[acyl-carrier protein] synthase (EC 2.3.1.179, 2.3.1.180, 2.3.1.41), encoded by csz:CSSP291_10650 or cmw:AFK63_04425.
- NADP + D-3-Hydroxydodecanoyl-[acp] <=> NADPH + 3-oxododecanoyl-acp in the cytosol. 3-Oxo-Dodecanoyl-[Acyl-Carrier Protein] Reductase (EC 1.1.1.100, 2.3.1.85, 2.3.1.86), encoded by dwd:DSCW_59070 or ffa:FFWV33_19080 or pmar:B0X71_10655 or nre:BES08_08770 or kpm:KPHS_26350 or pom:MED152_05660 or lpak:GDS87_19780 or hyd:PK28_12365 or gym:GYMC10_6142 or mea:Mex_1p3648 or brw:GOP56_10450 or ccon:AFK62_07820.
- hexadecanoyl-acp + H+ + Malonyl-acyl-carrierprotein- <=> 3-Oxostearoyl-[acp] + CO2 + ACP in the cytosol. 3-Oxoacyl-[Acyl-Carrier-Protein] Synthase Homolog (EC 2.3.1.-, 2.3.1.179, 2.3.1.41), encoded by csz:CSSP291_10650 or cmw:AFK63_04425.
- H+ + Malonyl-CoA + ACP <=> CoA + Malonyl-acyl-carrierprotein- in the cytosol. FabD (EC 2.3.1.39, 2.3.1.85, 2.3.1.86), encoded by cmw:AFK63_02075 or cmj:AFK66_012010.
- NAD + Octanoyl-ACP <=> NADH + H+ + (2E)-Octenoyl-[acp] in the cytosol. Trans Oct-2-Enoyl-[Acp] Reductase (EC 1.3.1.9, 2.3.1.86), encoded by esa:ESA_01591 or selo:AXE86_00840.
- D-3-Hydroxyhexanoyl-[acp] <=> (2E)-Hexenoyl-[acp] + H2O in the cytosol. Fatty-Acid Synthase (EC 2.3.1.85, 2.3.1.86, 4.2.1.58), encoded by ecle:ECNIH2_05050 or eae:EAE_15335.
- NADPH + H+ + (2E)-Hexenoyl-[acp] <=> NADP + Hexanoyl-ACP in the cytosol. Enoyl-[Acyl-Carrier-Protein] Reductase (Nadph) (N-C6:0) (EC 1.3.1.10, 1.3.1.39, 2.3.1.85), encoded by esa:ESA_01591.
- NAD + Hexanoyl-ACP <=> NADH + H+ + (2E)-Hexenoyl-[acp] in the cytosol. Trans Hex-2-Enoyl-[Acp]-Reductase (EC 1.3.1.9, 2.3.1.86), encoded by esa:ESA_01591 or selo:AXE86_00840.
- (R)-3-Hydroxydecanoyl-[acyl-carrier protein] <=> (2E)-Decenoyl-[acp] + H2O + H+ in the cytosol. Fatty-Acid Synthase (EC 2.3.1.85, 2.3.1.86, 4.2.1.58), encoded by ecle:ECNIH2_05050 or eae:EAE_15335.
- NAD + Decanoyl-ACP <=> NADH + 2 H+ + (2E)-Decenoyl-[acp] in the cytosol. 2enoyl-acp reductase (c10:0) (EC 1.3.1.9, 2.3.1.86), encoded by esa:ESA_01591 or selo:AXE86_00840.
- NADPH + 2 H+ + (2E)-Decenoyl-[acp] <=> NADP + Decanoyl-ACP in the cytosol. Enoyl-[Acyl-Carrier-Protein] Reductase (Nadph) (N-C10:0) (EC 1.3.1.10, 2.3.1.85), encoded by esa:ESA_01591.
- (2E)-Decenoyl-[acp] <=> cis-3-Decenoyl-[acyl-carrier protein] in the cytosol. decenoyl-[acyl-carrier-protein] delta2-trans-delta3-cis-isomerase (EC 5.3.3.14), encoded by eae:EAE_15335.
- (R)-3-Hydroxybutanoyl-[acyl-carrier protein] <=> But-2-enoyl-[acyl-carrier protein] + H2O in the cytosol. Crotonoyl-[Acyl-Carrier-Protein] Hydratase (EC 4.2.1.58), encoded by ecle:ECNIH2_05050 or eae:EAE_15335.
- NAD + Butyryl-ACP <=> NADH + 2 H+ + But-2-enoyl-[acyl-carrier protein] in the cytosol. 2enoyl-acp reductase (c4:0) (EC 1.3.1.9, 2.3.1.86), encoded by esa:ESA_01591 or selo:AXE86_00840.
- NADPH + 2 H+ + But-2-enoyl-[acyl-carrier protein] <=> NADP + Butyryl-ACP in the cytosol. Enoyl-[Acyl-Carrier-Protein] Reductase (Nadph) (N-C4:0) (EC 1.3.1.10), encoded by esa:ESA_01591.
- D-3-Hydroxydodecanoyl-[acp] <=> (2E)-Dodecenoyl-[acp] + H2O in the cytosol. Fatty-Acid Synthase (EC 2.3.1.85, 2.3.1.86, 4.2.1.58), encoded by ecle:ECNIH2_05050 or eae:EAE_15335.
- NAD + Dodecanoyl-ACP <=> NADH + 2 H+ + (2E)-Dodecenoyl-[acp] in the cytosol. Trans Dodec-2-Enoyl-[Acp] Reductase (EC 1.3.1.9, 2.3.1.86), encoded by esa:ESA_01591 or selo:AXE86_00840.
- NADPH + 2 H+ + (2E)-Dodecenoyl-[acp] <=> NADP + Dodecanoyl-ACP in the cytosol. Enoyl-[Acyl-Carrier-Protein] Reductase (Nadph) (N-C12:0) (EC 1.3.1.10, 1.3.1.39, 2.3.1.85), encoded by esa:ESA_01591.
- HMA <=> (2E)-Tetradecenoyl-[acp] + H2O in the cytosol. Fatty-Acid Synthase (EC 2.3.1.85, 2.3.1.86, 4.2.1.59), encoded by ecle:ECNIH2_05050 or eae:EAE_15335.
- NAD + Myristoyl-ACP <=> NADH + 2 H+ + (2E)-Tetradecenoyl-[acp] in the cytosol. C-acyltransferase(decarboxylating, oxoacyl- and enoyl-reducing) (EC 1.3.1.9, 2.3.1.86), encoded by esa:ESA_01591 or selo:AXE86_00840.
- NADP + Myristoyl-ACP <=> NADPH + 2 H+ + (2E)-Tetradecenoyl-[acp] in the cytosol. C-acyltransferase(decarboxylating, oxoacyl- and enoyl-reducing and (EC 1.3.1.10, 2.3.1.85), encoded by esa:ESA_01591.
- R-3-hydroxypalmitoyl-acyl-carrierprotein- + 2 H+ <=> (2E)-Hexadecenoyl-[acp] + H2O in the cytosol. Fatty-Acid Synthase (EC 2.3.1.85, 2.3.1.86, 4.2.1.61), encoded by ecle:ECNIH2_05050 or eae:EAE_15335.
- NADPH + H+ + (2E)-Hexadecenoyl-[acp] <=> NADP + hexadecanoyl-acp in the cytosol. Hexadecanoyl-[Acyl-Carrier Protein:Malonyl-Coa (EC 1.3.1.10, 2.3.1.85), encoded by esa:ESA_01591.
- NAD + hexadecanoyl-acp <=> NADH + H+ + (2E)-Hexadecenoyl-[acp] in the cytosol. 2enoyl-acp reductase (c16:0) (EC 1.3.1.9, 2.3.1.86), encoded by esa:ESA_01591 or selo:AXE86_00840.
- Palmitate + ATP + CoA => Palmitoyl-CoA + PPi + AMP + H+ in the cytosol. Acyl-Coenzyme A Ligase (EC 6.2.1.3), encoded by bgm:CAL15_20670 or kox:KOX_02005 or eas:Entas_2513.
- ATP + Acetyl-CoA + H2CO3 => ADP + Phosphate + H+ + Malonyl-CoA in the cytosol. ACCOACr (EC 6.4.1.2), encoded by cmw:AFK63_16750 or eec:EcWSU1_00797 or cui:AFK65_13855 or cmw:AFK63_04460 or kmi:VW41_21450.

Subsystem: Fatty acid biosynthesis